Phenylacetate degradation in Trinickia dabaoshanensis

Class: Aromatic compound metabolism. Proteins placed by automatic annotation (unreviewed entries).

Member: phenylacetate--CoA ligase (EC 6.2.1.30). Genes: paaF (C0Z18_10280, A0A2N7VUU2)
  2-phenylacetate + ATP + CoA = phenylacetyl-CoA + AMP + diphosphate [RHEA:20956]
